Organism: Hanseniaspora opuntiae. Proteins placed by automatic annotation (unreviewed entries).

Sub-pathway: L-alpha-aminoadipate from 2-oxoglutarate
Step 1 of 5: homocitrate synthase (EC 2.3.3.14). Genes: AWRI3578_g968 (A0A1E5RT38)
  acetyl-CoA + 2-oxoglutarate + H2O = (2R)-homocitrate + CoA + H(+) [RHEA:12929]
Step 3 of 5: homoaconitate hydratase (EC 4.2.1.36). Genes: AWRI3578_g2702 (A0A1E5RC24)
  (2R,3S)-homoisocitrate = cis-homoaconitate + H2O [RHEA:15485]

Sub-pathway: L-lysine from L-alpha-aminoadipate (fungal route)
Step 1 of 3: L-2-aminoadipate reductase (EC 1.2.1.95); L-aminoadipate-semialdehyde dehydrogenase (EC 1.2.1.31). Genes: AWRI3578_g3903 (A0A1E5R3V6)
  (S)-2-amino-6-oxohexanoate + AMP + diphosphate + NADP(+) = L-2-aminoadipate + NADPH + ATP + H(+) [RHEA:46936]
  (S)-2-amino-6-oxohexanoate + NAD(+) + H2O = L-2-aminoadipate + NADH + 2 H(+) [RHEA:12308]
  (S)-2-amino-6-oxohexanoate + NADP(+) + H2O = L-2-aminoadipate + NADPH + 2 H(+) [RHEA:12304]
Step 3 of 3: saccharopine dehydrogenase (NAD(+), L-lysine-forming) (EC 1.5.1.7). Genes: AWRI3578_g4149 (A0A1E5R3H6)
  L-saccharopine + NAD(+) + H2O = L-lysine + 2-oxoglutarate + NADH + H(+) [RHEA:12440]

Pathway: L-lysine biosynthesis via AAA pathway (amino-acid biosynthesis) in Hanseniaspora opuntiae.
